UDP-alpha-D-glucuronate biosynthesis in Pseudoxanthomonas broegbernensis

Class: Nucleotide-sugar biosynthesis. Proteins placed by automatic annotation (unreviewed entries).

Sub-pathway: UDP-alpha-D-glucuronate from UDP-alpha-D-glucose
Step 1 of 1: UDP-glucose 6-dehydrogenase (EC 1.1.1.22). Genes: B1992_03000 (A0A7V8GPG4)
  UDP-alpha-D-glucose + 2 NAD(+) + H2O = UDP-alpha-D-glucuronate + 2 NADH + 3 H(+) [RHEA:23596]
